Pathway: Selenocompound metabolism - Neobacillus niacini
KEGG pathway nna00450
Organism: Neobacillus niacini (Prokaryotes > Bacteria > Bacilli > Neobacillus)
Genes are placed on KEGG's reference pathway by orthology. The organism may not use every step.
Only part of this genome's gene assignments is listed here.
Class: Metabolism > Metabolism of other amino acids

Reactions
  L-Selenocysteine => L-Alanine + Hydrogen selenide. L-Selenocysteine + Reduced acceptor <=> Hydrogen selenide + L-Alanine + Acceptor (R03599, EC 4.4.1.16). Catalysed by cysteine desulfurase / selenocysteine lyase: ACN6MT_09940.
  Hydrogen selenide => Selenophosphoric acid. ATP + Hydrogen selenide + H2O <=> AMP + Selenophosphoric acid + Orthophosphate (R03595, EC 2.7.9.3). Catalysed by selenide, water dikinase: selD (ACN6MT_18235).
  L-Seryl-tRNA(Sec) + Selenophosphoric acid => L-Selenocysteinyl-tRNA(Sec). L-Seryl-tRNA(Sec) + Selenophosphoric acid <=> L-Selenocysteinyl-tRNA(Sec) + Orthophosphate (R08219, EC 2.9.1.1). Catalysed by L-seryl-tRNA(Ser) seleniumtransferase: selA (ACN6MT_18220).
  Selenate => Adenylyl selenate. ATP + Selenate <=> Diphosphate + Adenylyl selenate (R04929, EC 2.7.7.4). Catalysed by sulfate adenylyltransferase: sat (ACN6MT_16440), sat (ACN6MT_21235).
  L-Selenocystathionine => Selenohomocysteine. L-Selenocystathionine + H2O <=> Selenohomocysteine + Ammonia + Pyruvate (R04941, EC 4.4.1.13). Catalysed by cysteine-S-conjugate beta-lyase: metC (ACN6MT_10300).
  Selenohomocysteine => L-Selenomethionine. Selenohomocysteine + 5-Methyltetrahydropteroyltri-L-glutamate <=> L-Selenomethionine + Tetrahydropteroyltri-L-glutamate (R09365, EC 2.1.1.13). Catalysed by 5-methyltetrahydrofolate--homocysteine methyltransferase: metH (ACN6MT_10290).
  Selenite => Hydrogen selenide. Hydrogen selenide + 3 NADP+ + 3 H2O <=> Selenite + 3 NADPH + 5 H+ (R03596, EC 1.8.1.9). Catalysed by thioredoxin reductase (NADPH): trxB (ACN6MT_09510).
  Methylselenic acid => Methaneselenol. 2 NADPH + 2 H+ + Methylselenic acid <=> 2 NADP+ + 2 H2O + Methaneselenol (R09372, EC 1.8.1.9). Catalysed by thioredoxin reductase (NADPH): trxB.
